Protein glycosylation in Nonomuraea aridisoli

Class: Protein modification. Proteins placed by automatic annotation (unreviewed entries).

Other members. Genes: C1J01_37115 (A0A2W2DXJ6), C1J01_37125 (A0A2W2E8C0)
